A KEGG organism pathway
Organism: Dyella telluris (Prokaryotes > Bacteria > other Gammaproteobacteria > Dyella)
Genes are placed on KEGG's reference pathway by orthology. The organism may not use every step.

[Reactions]
Squalene <=> Diploptene (R07322, EC 5.4.99.17). Catalysed by squalene-hopene/tetraprenyl-beta-curcumene cyclase: shc (H8F01_19305).
Squalene => Diplopterol. Squalene + H2O <=> Diplopterol (R07323, EC 4.2.1.129). Catalysed by squalene-hopene/tetraprenyl-beta-curcumene cyclase: shc.

Name of this pathway: Sesquiterpenoid and triterpenoid biosynthesis - Dyella telluris
KEGG pathway dtl00909
Class: Metabolism > Metabolism of terpenoids and polyketides
